# External stimuli response > drought > stomatal closure signalling > histone methylase (CAU1/PRMT5)

Organism: Setaria viridis
Source: MapMan bin assignment (PLAZA 5.0)

Genes assigned to this bin (1):
- LOC117846360 (protein arginine N-methyltransferase 5)

Identifier: 26.5.1.1
Parent bin: External stimuli response > drought > stomatal closure signalling
